Uracil degradation via oxidative pathway in Nonomuraea rubra

Class: Pyrimidine metabolism. Proteins placed by automatic annotation (unreviewed entries).

Sub-pathway: malonate and urea from uracil
Step 2 of 3: barbiturase (EC 3.5.2.1). Genes: HD593_002976 (A0A7X0NRR5)
  barbiturate + H2O = 3-oxo-3-ureidopropanoate [RHEA:18653]
